7,8-dihydroneopterin triphosphate biosynthesis in Vibrio astriarenae

Class: Cofactor biosynthesis. Proteins placed by automatic annotation (unreviewed entries).

Sub-pathway: 7,8-dihydroneopterin triphosphate from GTP
Step 1 of 1: GTP cyclohydrolase I (EC 3.5.4.16). Genes: folE (GT360_15910, A0A7Z2T6I2), folE (GT360_16935, A0A7Z2YFJ0)
  GTP + H2O = 7,8-dihydroneopterin 3'-triphosphate + formate + H(+) [RHEA:17473]
